Organism: Pseudolactococcus plantarum. Proteins placed by automatic annotation (unreviewed entries).

Sub-pathway: L-serine from 3-phospho-D-glycerate
Step 1 of 3: phosphoglycerate dehydrogenase (EC 1.1.1.95); 2-oxoglutarate reductase (EC 1.1.1.399). Genes: RU87_GL001135 (A0A2A5S226)
  (2R)-3-phosphoglycerate + NAD(+) = 3-phosphooxypyruvate + NADH + H(+) [RHEA:12641]
  (R)-2-hydroxyglutarate + NAD(+) = 2-oxoglutarate + NADH + H(+) [RHEA:49612]
Step 2 of 3: phosphoserine transaminase (EC 2.6.1.52). Genes: serC (RU87_GL001136, A0A2A5S220)
  O-phospho-L-serine + 2-oxoglutarate = 3-phosphooxypyruvate + L-glutamate [RHEA:14329]
  4-(phosphooxy)-L-threonine + 2-oxoglutarate = (R)-3-hydroxy-2-oxo-4-phosphooxybutanoate + L-glutamate [RHEA:16573]
Step 3 of 3: phosphoserine phosphatase (EC 3.1.3.3). Genes: RU87_GL000577 (A0A2A5RW23)
  O-phospho-D-serine + H2O = D-serine + phosphate [RHEA:24873]
  O-phospho-L-serine + H2O = L-serine + phosphate [RHEA:21208]

Pathway: L-serine biosynthesis (amino-acid biosynthesis) in Pseudolactococcus plantarum.
